Neisseria meningitidis G2136
============================

Carbohydrate-active enzymes of this genome, by CAZy family (locus or protein name [GenBank protein]).
Taxonomy ID: 935599
Lineage: cellular organisms; Bacteria; Pseudomonadati; Pseudomonadota; Betaproteobacteria; Neisseriales; Neisseriaceae; Neisseria; Neisseria meningitidis
Glycoside Hydrolases (GH) in 9 proteins; GlycosylTransferases (GT) in 19 proteins; Carbohydrate Esterases (CE) in 1 proteins; Carbohydrate-Binding Modules (CBM) in 3 proteins

GH3
  NMBG2136_0466 [ADY93198.1]
GH23
  NMBG2136_1838 [ADY94495.1]
  NMBG2136_1355 [ADY94052.1]
GH23+CBM50+CBM50
  NMBG2136_1202 [ADY93906.1]
GH65
  NMBG2136_1713 [ADY94382.1]
GH102
  NMBG2136_0034 [ADY92795.1]
GH103
  NMBG2136_1185 (MltB) [ADY93889.1]
GH108
  NMBG2136_0990 [ADY93703.1]
GHnc
  NMBG2136_0267 (RlpA) [ADY93007.1]
GT2
  NMBG2136_1818 (LgtA) [ADY94476.1]
  NMBG2136_1577 [ADY94254.1]
  NMBG2136_1820 (fragment) [ADY94477.1]
GT4
  NMBG2136_1578 [ADY94255.1]
  NMBG2136_0220 [ADY92960.1]
  NMBG2136_0399 [ADY93136.1]
GT9
  NMBG2136_1408 (RfaF) [ADY94104.1]
  NMBG2136_2043 (RfaC) [ADY94686.1]
GT19
  NMBG2136_0195 (LpxB) [ADY92941.1]
GT25
  NMBG2136_1816 [ADY94474.1]
  NMBG2136_1817 [ADY94475.1]
GT28
  NMBG2136_1680 (MurG) [ADY94352.1]
GT30
  NMBG2136_0015 (WaaA) [ADY92776.1]
GT38
  NMBG2136_0076 [ADY92830.1]
GT51
  NMBG2136_1742 (MtgA) [ADY94410.1]
  NMBG2136_0412 [ADY93148.1]
GT52
  NMBG2136_0894 [ADY93611.1]
GT107+GT107
  NMBG2136_0083 [ADY92837.1]
GT119
  NMBG2136_1681 (FtsW) [ADY94353.1]
CE11
  NMBG2136_0025 (LpxC) [ADY92786.1]
CBM50
  NMBG2136_0103 [ADY92854.1]
CBM50+CBM50
  NMBG2136_1372 [ADY94069.1]